L-proline biosynthesis in Micromonospora krabiensis

Class: Amino-acid biosynthesis. Proteins placed by automatic annotation (unreviewed entries).

Sub-pathway: L-glutamate 5-semialdehyde from L-glutamate
Step 1 of 2: glutamate 5-kinase (EC 2.7.2.11). Genes: proB (GA0070620_5058, A0A1C3NA87)
  L-glutamate + ATP = L-glutamyl 5-phosphate + ADP [RHEA:14877]
Step 2 of 2: glutamate-5-semialdehyde dehydrogenase (EC 1.2.1.41). Genes: proA (GA0070620_5057, A0A1C3NA59)
  L-glutamate 5-semialdehyde + phosphate + NADP(+) = L-glutamyl 5-phosphate + NADPH + H(+) [RHEA:19541]

Sub-pathway: L-proline from L-glutamate 5-semialdehyde
Step 1 of 1: pyrroline-5-carboxylate reductase (EC 1.5.1.2). Genes: proC (GA0070620_6081, A0A1C3ND12)
  L-proline + NAD(+) = (S)-1-pyrroline-5-carboxylate + NADH + 2 H(+) [RHEA:14105]
  L-proline + NADP(+) = (S)-1-pyrroline-5-carboxylate + NADPH + 2 H(+) [RHEA:14109]

Not placed at a step:
Other members. Genes: GA0070620_5447 (A0A1C3NB91)
